Flavobacterium_frigidarium_S26_bc22_testmultiplegenomes (TheMEMOLab/SalmonMicrobialGenomeAtlas_SMGA): Citric acid cycle
Organism: Flavobacterium frigidarium
18 reactions and 15 genes.

1. aconitase (half-reaction A, Citrate hydro-lyase), EC 4.2.1.3
   Citrate <-> cis-Aconitate + H2O  (cytosol)
   Genes: Flavobacterium_frigidarium_S26_bc22__testmultiplegenomes.RAST.CDS.2407

2. aconitase (half-reaction B, Isocitrate hydro-lyase), EC 4.2.1.3
   cis-Aconitate + H2O <-> Isocitrate  (cytosol)
   Genes: Flavobacterium_frigidarium_S26_bc22__testmultiplegenomes.RAST.CDS.2407

3. Oxaloacetate synthase, reversible
   Citrate + CoA + H+ <-> Acetyl-CoA + H2O + Oxaloacetate  (cytosol)
   Genes: Flavobacterium_frigidarium_S26_bc22__testmultiplegenomes.RAST.CDS.1093

4. Malate Dehydrogenase, EC 1.1.1.299, 1.1.1.37
   L-malate + NAD+ <-> H+ + NADH + Oxaloacetate  (cytosol)
   Genes: Flavobacterium_frigidarium_S26_bc22__testmultiplegenomes.RAST.CDS.2496

5. phosphoenolpyruvate carboxykinase, EC 4.1.1.49
   ATP + Oxaloacetate -> ADP + CO2 + Phosphoenolpyruvate  (cytosol)
   Genes: Flavobacterium_frigidarium_S26_bc22__testmultiplegenomes.RAST.CDS.1362

6. pyruvate carboxylase, EC 6.4.1.1
   ATP + Bicarbonate + Pyruvate -> ADP + H+ + Oxaloacetate + phosphate  (cytosol)
   Genes: Flavobacterium_frigidarium_S26_bc22__testmultiplegenomes.RAST.CDS.757

7. 3-Carboxy-1-hydroxypropyl-ThPP:lipoamide
   3-Carboxy-1-hydroxypropyl-ThPP + lipoamide <-> S-Succinyldihydrolipoamide + Thiamine diphosphate  (cytosol)
   Genes: Flavobacterium_frigidarium_S26_bc22__testmultiplegenomes.RAST.CDS.1492

8. 2-oxoglutarate dehydrogenase
   2-Oxoglutarate + H+ + Thiamine diphosphate -> 3-Carboxy-1-hydroxypropyl-ThPP + CO2  (cytosol)
   Genes: Flavobacterium_frigidarium_S26_bc22__testmultiplegenomes.RAST.CDS.1492

9. fumarate reductase
   Fumarate + Menaquinol 8 -> Menaquinone 8 + Succinate  (cytosol)

10. Malate dehydrogenase (menaquinone 8 as acceptor)
   L-malate + Menaquinone 8 -> Menaquinol 8 + Oxaloacetate  (cytosol)
   Genes: Flavobacterium_frigidarium_S26_bc22__testmultiplegenomes.RAST.CDS.2740

11. succinate dehydrogenase (irreversible)
   Ubiquinone-8 + Succinate -> Fumarate + Ubiquinol-8  (cytosol)
   Genes: Flavobacterium_frigidarium_S26_bc22__testmultiplegenomes.RAST.CDS.1895 or Flavobacterium_frigidarium_S26_bc22__testmultiplegenomes.RAST.CDS.1898 or Flavobacterium_frigidarium_S26_bc22__testmultiplegenomes.RAST.CDS.1896

12. fumarate reductase, EC 1.3.99.1
   2-Demethylmenaquinol 8 + Fumarate -> 2-Demethylmenaquinone 8 + Succinate  (cytosol)

13. succinyl-CoA synthetase (ADP-forming), EC 6.2.1.5
   ATP + CoA + Succinate <-> ADP + phosphate + Succinyl-CoA  (cytosol)
   Genes: Flavobacterium_frigidarium_S26_bc22__testmultiplegenomes.RAST.CDS.59 and (Flavobacterium_frigidarium_S26_bc22__testmultiplegenomes.RAST.CDS.2513 or Flavobacterium_frigidarium_S26_bc22__testmultiplegenomes.RAST.CDS.293)

14. succinyl-CoA:enzyme N6-(dihydrolipoyl)lysine S-succinyltransferase, irreversible
   dihydrolipoamide + Succinyl-CoA -> S-Succinyldihydrolipoamide + CoA  (cytosol)
   Genes: Flavobacterium_frigidarium_S26_bc22__testmultiplegenomes.RAST.CDS.1491

15. fumarate reductase
   Fumarate + Ubiquinol-8 -> Ubiquinone-8 + Succinate  (cytosol)

16. Fumarase, EC 4.2.1.2
   Fumarate + H2O <-> L-malate  (cytosol)
   Genes: Flavobacterium_frigidarium_S26_bc22__testmultiplegenomes.RAST.CDS.2778

17. (S)-Malate:FAD oxidoreductase, irreversible
   FAD + L-malate -> FADH2 + Oxaloacetate  (cytosol)
   Genes: Flavobacterium_frigidarium_S26_bc22__testmultiplegenomes.RAST.CDS.2740

18. Malate dehydrogenase (ubiquinone 8 as acceptor)
   L-malate + Ubiquinone-8 -> Oxaloacetate + Ubiquinol-8  (cytosol)
   Genes: Flavobacterium_frigidarium_S26_bc22__testmultiplegenomes.RAST.CDS.2740